AGORA2 Clostridium saccharoperbutylacetonicum N1 4 HMT: Urea cycle
Organism: Clostridium saccharoperbutylacetonicum N1 4 HMT
8 reactions and 9 genes.

reaction | equation | compartment | EC | gene rule | PMID
ACGS: N-acetylglutamate synthase | Acetyl-CoA + L-glutamate -> N-acetyl-L-glutamate(2-) + CoA + H+ | cytosol | 2.3.1.1 | 931276.5.752_19_1.peg or 931276.5.752_19_1.peg | -
ACODAr: Acetylornithine deacetylase, reversible | N(2)-acetyl-L-ornithine + H2O <-> Acetate + Ornithine | cytosol | 3.5.1.14, 3.5.1.16 | 931276.5.4667_14.peg or 931276.5.750_8.peg | -
CITRH: L Citrulline N5 carbamoyldihydrolase | L-citrulline + H2O + 2 H+ <-> CO2 + Ammonium + Ornithine | cytosol | - | g.32397.CDS.2923 | -
OCBT: ornithine carbamoyltransferase | Carbamoyl phosphate + Ornithine <-> L-citrulline + H+ + phosphate | cytosol | 2.1.3.3 | 931276.5.2488_21.peg or 931276.5.749_21.peg | -
ORNDC: Ornithine Decarboxylase | H+ + Ornithine -> CO2 + Putrescine | cytosol | 4.1.1.17 | g.32397.CDS.4982 | -
SPMS: Spermidine Synthase | S-Adenosylmethioninamine + Putrescine -> 5-Methylthioadenosine + H+ + Spermidine | cytosol | 2.5.1.16 | g.32397.CDS.4373 | -
AGPR: N-acetyl-g-glutamyl-phosphate reductase | 2-acetamido-5-oxopentanoate + NADP+ + phosphate <-> N-acetyl-L-gamma-glutamyl phosphate(3-) + H+ + NADPH | cytosol | 1.2.1.38 | 931276.5.751_5.peg | -
G5SADs: L-Glutamate 5-Semialdehyde Dehydratase (Spontaneous) | L-Glutamate 5-semialdehyde -> 1-Pyrroline-5-carboxylate + H2O + H+ | cytosol | - | - | -